Organism: Xenopus tropicalis. Proteins placed by automatic annotation (unreviewed entries).

Sub-pathway: myo-inositol from D-glucose 6-phosphate
Step 1 of 2: inositol-3-phosphate synthase (EC 5.5.1.4). Genes: isyna1 (B0BM05)
  D-glucose 6-phosphate = 1D-myo-inositol 3-phosphate [RHEA:10716]
Step 2 of 2: inositol-phosphate phosphatase (EC 3.1.3.25). Genes: impa2 (A0A8J0QNR5)
  a myo-inositol phosphate + H2O = myo-inositol + phosphate [RHEA:24056]
Step 2 of 2: inositol-phosphate phosphatase (EC 3.1.3.25); D-galactose 1-phosphate phosphatase (EC 3.1.3.94). Genes: impa1 (A0A8J0SR63)
  a myo-inositol phosphate + H2O = myo-inositol + phosphate [RHEA:24056]
  1D-myo-inositol 3-phosphate + H2O = myo-inositol + phosphate [RHEA:30739]
  1D-myo-inositol 1-phosphate + H2O = myo-inositol + phosphate [RHEA:27670]
  alpha-D-galactose 1-phosphate + H2O = D-galactose + phosphate [RHEA:29315]
  1D-myo-inositol 5-phosphate + H2O = myo-inositol + phosphate [RHEA:44156]
  glycerol 2-phosphate + H2O = glycerol + phosphate [RHEA:13105]
  1D-myo-inositol 4-phosphate + H2O = myo-inositol + phosphate [RHEA:30735]
  alpha-D-glucose 1-phosphate + H2O = D-glucose + phosphate [RHEA:19933]
  1D-myo-inositol 6-phosphate + H2O = myo-inositol + phosphate [RHEA:44160]
  1D-myo-inositol 2-phosphate + H2O = myo-inositol + phosphate [RHEA:44152]
  adenosine 2'-phosphate + H2O = adenosine + phosphate [RHEA:37343]
  scyllo-inositol 1-phosphate + H2O = scyllo-inositol + phosphate [RHEA:82131]
  D-glucose 6-phosphate + H2O = D-glucose + phosphate [RHEA:16689]
  beta-D-fructose 1-phosphate + H2O = D-fructose + phosphate [RHEA:35603]
Step 2 of 2: inositol-phosphate phosphatase (EC 3.1.3.25); D-galactose 1-phosphate phosphatase (EC 3.1.3.94). Genes: impa1 (TGas051k15.1-001, Q28FW1)
  a myo-inositol phosphate + H2O = myo-inositol + phosphate [RHEA:24056]
  1D-myo-inositol 2-phosphate + H2O = myo-inositol + phosphate [RHEA:44152]
  adenosine 2'-phosphate + H2O = adenosine + phosphate [RHEA:37343]
  1D-myo-inositol 3-phosphate + H2O = myo-inositol + phosphate [RHEA:30739]
  1D-myo-inositol 5-phosphate + H2O = myo-inositol + phosphate [RHEA:44156]
  glycerol 2-phosphate + H2O = glycerol + phosphate [RHEA:13105]
  alpha-D-glucose 1-phosphate + H2O = D-glucose + phosphate [RHEA:19933]
  alpha-D-galactose 1-phosphate + H2O = D-galactose + phosphate [RHEA:29315]
  1D-myo-inositol 1-phosphate + H2O = myo-inositol + phosphate [RHEA:27670]
  1D-myo-inositol 4-phosphate + H2O = myo-inositol + phosphate [RHEA:30735]
  1D-myo-inositol 6-phosphate + H2O = myo-inositol + phosphate [RHEA:44160]
  D-glucose 6-phosphate + H2O = D-glucose + phosphate [RHEA:16689]
  scyllo-inositol 1-phosphate + H2O = scyllo-inositol + phosphate [RHEA:82131]
  beta-D-fructose 1-phosphate + H2O = D-fructose + phosphate [RHEA:35603]

Not placed at a step:
Other members. Genes: impa1 (A0A8J0PJD2), isyna1 (A0A8J0Q982)

Pathway: myo-inositol biosynthesis (polyol metabolism) in Xenopus tropicalis.
